Pyridoxine 5'-phosphate biosynthesis in Rodentibacter myodis

Class: Cofactor biosynthesis. Proteins placed by automatic annotation (unreviewed entries).

Sub-pathway: pyridoxine 5'-phosphate from D-erythrose 4-phosphate
Step 3 of 5: phosphoserine transaminase (EC 2.6.1.52). Genes: serC (BKL49_05885, A0A1V3JRM3)
  4-(phosphooxy)-L-threonine + 2-oxoglutarate = (R)-3-hydroxy-2-oxo-4-phosphooxybutanoate + L-glutamate [RHEA:16573]
  O-phospho-L-serine + 2-oxoglutarate = 3-phosphooxypyruvate + L-glutamate [RHEA:14329]
